Flavobacterium_frigidarium_S12_bc09_testmultiplegenomes (TheMEMOLab/SalmonMicrobialGenomeAtlas_SMGA): biotin biosynthesis I
Organism: Flavobacterium frigidarium
8 reactions and 9 genes.
The model file names no subsystems; reactions are grouped by the subsystem or pathway that their identifiers have in BiGG, VMH, KEGG or MetaCyc, so a group may be only a fragment of its pathway.

1. biotin synthase (R_rxn17731), EC 2.8.1.6
   2 S-Adenosyl-L-methionine + L-Cysteine + Dethiobiotin => 2 L-Methionine + L-Alanine + Biotin + 2 5'-Deoxyadenosine  (cytosol)
   Genes: Flavobacterium_frigidarium_S12_bc09__testmultiplegenomes.RAST.CDS.3110

2. 3 oxo glutaryl acp methyl ester synthase (R_rxn47768)
   Malonyl-[acyl-carrier protein] + Malonyl-acp-methyl-ester <=> CO2 + ACP + 3-Ketoglutaryl-ACP-methyl-ester  (cytosol)
   Genes: Flavobacterium_frigidarium_S12_bc09__testmultiplegenomes.RAST.CDS.1485 or (Flavobacterium_frigidarium_S12_bc09__testmultiplegenomes.RAST.CDS.3113 or Flavobacterium_frigidarium_S12_bc09__testmultiplegenomes.RAST.CDS.98)

3. 3 oxo glutaryl acp methyl ester reductase (R_rxn21857), EC 1.1.1.100
   H+ + NADPH + 3-Ketoglutaryl-ACP-methyl-ester <=> NADP+ + 3-Hydroxyglutaryl-ACP-methyl-ester  (cytosol)
   Genes: Flavobacterium_frigidarium_S12_bc09__testmultiplegenomes.RAST.CDS.1636

4. RXN 11477c (R_rxn21858), EC 4.2.1.59
   3-Hydroxyglutaryl-ACP-methyl-ester => H2O + Enoylglutaryl-ACP-methyl-esters  (cytosol)
   Genes: Flavobacterium_frigidarium_S12_bc09__testmultiplegenomes.RAST.CDS.1644 or Flavobacterium_frigidarium_S12_bc09__testmultiplegenomes.RAST.CDS.1484

5. RXN 11478c (R_rxn21859), EC 1.3.1.10
   H+ + NADPH + Enoylglutaryl-ACP-methyl-esters <=> NADP+ + Glutaryl-ACP-methyl-esters  (cytosol)
   Genes: Flavobacterium_frigidarium_S12_bc09__testmultiplegenomes.RAST.CDS.1105 or Flavobacterium_frigidarium_S12_bc09__testmultiplegenomes.RAST.CDS.1108

6. RXN 11479c (R_rxn21860), EC 2.3.1.41
   Malonyl-[acyl-carrier protein] + Glutaryl-ACP-methyl-esters => CO2 + ACP + 3-Ketopimeloyl-ACP-methyl-esters  (cytosol)
   Genes: Flavobacterium_frigidarium_S12_bc09__testmultiplegenomes.RAST.CDS.1485

7. 3 oxo pimeloyl acp methyl ester reductase (R_rxn21861), EC 1.1.1.100
   H+ + NADPH + 3-Ketopimeloyl-ACP-methyl-esters <=> NADP+ + 3-hydroxypimeloyl-ACP-methyl-esters  (cytosol)
   Genes: Flavobacterium_frigidarium_S12_bc09__testmultiplegenomes.RAST.CDS.1636

8. RXN 11481c (R_rxn21862), EC 4.2.1.59
   3-hydroxypimeloyl-ACP-methyl-esters => H2O + Enoylpimeloyl-ACP-methyl-esters  (cytosol)
   Genes: Flavobacterium_frigidarium_S12_bc09__testmultiplegenomes.RAST.CDS.1644 or Flavobacterium_frigidarium_S12_bc09__testmultiplegenomes.RAST.CDS.1484

Genes: Flavobacterium_frigidarium_S12_bc09__testmultiplegenomes.RAST.CDS.3110, Flavobacterium_frigidarium_S12_bc09__testmultiplegenomes.RAST.CDS.1636, Flavobacterium_frigidarium_S12_bc09__testmultiplegenomes.RAST.CDS.1644, Flavobacterium_frigidarium_S12_bc09__testmultiplegenomes.RAST.CDS.1484, Flavobacterium_frigidarium_S12_bc09__testmultiplegenomes.RAST.CDS.1105, Flavobacterium_frigidarium_S12_bc09__testmultiplegenomes.RAST.CDS.1108, Flavobacterium_frigidarium_S12_bc09__testmultiplegenomes.RAST.CDS.1485, Flavobacterium_frigidarium_S12_bc09__testmultiplegenomes.RAST.CDS.3113, Flavobacterium_frigidarium_S12_bc09__testmultiplegenomes.RAST.CDS.98